Pathway: Biosynthesis of various plant secondary metabolites - Sordaria macrospora
KEGG pathway smp00999
Organism: Sordaria macrospora (Eukaryotes > Fungi > Ascomycetes > Sordariomycetes)
The steps and any description are KEGG's general ones. This genome's genes are matched to them by orthology.
Class: Metabolism > Biosynthesis of other secondary metabolites

## Reactions
  L-Methionine => S-Adenosyl-L-methionine. Orthophosphate + Diphosphate + S-Adenosyl-L-methionine <=> ATP + L-Methionine + H2O (R00177, EC 2.5.1.6). Catalysed by S-adenosylmethionine synthetase: SMAC_04316.
  cis-beta-D-Glucosyl-2-hydroxycinnamate => cis-2-Hydroxycinnamate. cis-beta-D-Glucosyl-2-hydroxycinnamate + H2O <=> cis-2-Hydroxycinnamate + D-Glucose (R04998, EC 3.2.1.21). Catalysed by beta-glucosidase: SMAC_02293; beta-glucosidase: SMAC_04515, SMAC_06603, SMAC_06604, SMAC_08072, SMAC_05638, SMAC_03290, SMAC_08511, SMAC_03085.
  3-Dehydroshikimate => 3,5-Dehydroshikimate. 3-Dehydroshikimate + NADP+ <=> 3,5-Dehydroshikimate + NADPH + H+ (R12885, EC 1.1.1.25). Catalysed by pentafunctional AROM polypeptide: SMAC_02366.
